Organism: Olea europaea var. sylvestris

Inferred computationally, by protein orthology, from the curated rice pathway; names of forms and residue numbers follow that pathway's proteins.

Steps, following the curated links (steps without a link are placed after those that make their inputs):

(1) 2-isopropylmalate synthase
Inputs: KIV + Ac-CoA + H2O
Outputs: 2-isopropylmalate + CoA-SH
Location: cytosol
Enzyme or catalyst: OE9A062315, 2-isopropylmalate synthase activity (EC 2.3.3.13)
Where:
  KIV = 3-methyl-2-oxobutanoate
  Ac-CoA = acetyl-CoA(4-)
  2-isopropylmalate = (2S)-2-isopropylmalate(2-)
  CoA-SH = coenzyme A(4-)
Follows, from another pathway: dihydroxy-acid dehydratase
Followed by: step 2

(2) 3-isopropylmalate dehydratase
Inputs: 2-isopropylmalate
Outputs: 3-isopropylmalate
Location: cytosol
Enzyme or catalyst: 3-isopropylmalate dehydratase, 3-isopropylmalate dehydratase activity (EC 4.2.1.33)
Where:
  3-isopropylmalate = (2R,3S)-3-isopropylmalate(2-)
  3-isopropylmalate dehydratase = any of Homologues of 3-isopropylmalate dehydratase large subunit 2 (LOC_OS02G03260.1), Homologues of 3-isopropylmalate dehydratase small subunit 2 (LOC_OS02G43830.1)
  Homologues of 3-isopropylmalate dehydratase large subunit 2 (LOC_OS02G03260.1) = any of OE9A080668, OE9A107218, OE9A054405
  Homologues of 3-isopropylmalate dehydratase small subunit 2 (LOC_OS02G43830.1) = any of OE9A079883, OE9A012318, OE9A091757, OE9A090436
Followed by: step 3

(3) 3-isopropylmalate dehydrogenase
Inputs: 3-isopropylmalate + NAD+
Outputs: 2-isopropyl-3-oxosuccinate + NADH + H+
Location: cytosol
Enzyme or catalyst: 3-isopropylmalate dehydrogenase [mitochondrial matrix], 3-isopropylmalate dehydrogenase activity (EC 1.1.1.85)
Where:
  2-isopropyl-3-oxosuccinate = (2S)-2-isopropyl-3-oxosuccinate(2-)
  3-isopropylmalate dehydrogenase = any of Homologues of IDH (NAD) r2 (LOC_OS04G40310.1, Homologues of IDH (NAD) c (LOC_OS01G16900.1)
  Homologues of IDH (NAD) r2 (LOC_OS04G40310.1 = any of OE9A060988, OE9A092118, OE9A058085, OE9A025182
  Homologues of IDH (NAD) c (LOC_OS01G16900.1) = any of OE9A033850, OE9A104091

(4) Branched-chain amino acid aminotransferase
Inputs: KIC + L-Glu
Outputs: L-Leu + 2OG
Location: cytosol
Enzyme or catalyst: branched-chain-amino-acid transaminase, branched-chain-amino-acid:2-oxoglutarate transaminase activity (EC 2.6.1.42)
Where:
  KIC = 4-methyl-2-oxopentanoate
  L-Glu = L-glutamate(1-)
  L-Leu = L-leucine zwitterion
  2OG = 2-oxoglutarate(2-)
  branched-chain-amino-acid transaminase = any of Homologues of cytokinin-O-glucosyltransferase 2 (LOC_OS04G25800.1), OE9A062551
  Homologues of cytokinin-O-glucosyltransferase 2 (LOC_OS04G25800.1) = any of OE9A081994, OE9A091621, OE9A027270, OE9A065592, OE9A108710

Genes (20): OE9A012318, OE9A025182, OE9A027270, OE9A033850, OE9A054405, OE9A058085, OE9A060988, OE9A062315, OE9A062551, OE9A065592, OE9A079883, OE9A080668, OE9A081994, OE9A090436, OE9A091621, OE9A091757, OE9A092118, OE9A104091, OE9A107218, OE9A108710

These steps make up the pathway: Leucine biosynthesis
Plant Reactome R-OES-1119540; GO: L-leucine biosynthetic process (GO:0009098)

Part of: Amino acid biosynthesis